Adenosylcobalamin biosynthesis in Hyunsoonleella jejuensis

Class: Cofactor biosynthesis. Proteins placed by automatic annotation (unreviewed entries).

Sub-pathway: adenosylcobalamin from cob(II)yrinate a,c-diamide
Step 2 of 7: corrinoid adenosyltransferase (EC 2.5.1.17). Genes: SAMN05421824_1135 (A0A1H9D618)
  2 cob(II)alamin + reduced [electron-transfer flavoprotein] + 2 ATP = 2 adenosylcob(III)alamin + 2 triphosphate + oxidized [electron-transfer flavoprotein] + 3 H(+) [RHEA:28671]
  2 cob(II)yrinate a,c diamide + reduced [electron-transfer flavoprotein] + 2 ATP = 2 adenosylcob(III)yrinate a,c-diamide + 2 triphosphate + oxidized [electron-transfer flavoprotein] + 3 H(+) [RHEA:11528]
